beta-Alanine metabolism - Geospiza fortis (medium ground-finch)
KEGG pathway gfr00410
Organism: Geospiza fortis (medium ground-finch) (Eukaryotes > Animals > Birds > Passeriformes)
Projected from a reference pathway through KEGG orthologs, so not all of it need apply to this organism.
Class: Metabolism > Metabolism of other amino acids

## Pyrimidine degradation, uracil => beta-alanine, thymine => 3-aminoisobutanoate (module M00046, complete in this genome)
1. Uracil <=> 5,6-Dihydrouracil. 5,6-Dihydrouracil + NADP+ <=> Uracil + NADPH + H+ (R00978, EC 1.3.1.2). Catalysed by dihydropyrimidine dehydrogenase (NADP+): DPYD (102041285).
2. 5,6-Dihydrouracil <=> 3-Ureidopropionate. 5,6-Dihydrouracil + H2O <=> 3-Ureidopropionate (R02269, EC 3.5.2.2). Catalysed by dihydropyrimidinase: DPYS (102037778).
3. 3-Ureidopropionate <=> beta-Alanine. 3-Ureidopropionate + H2O <=> beta-Alanine + CO2 + Ammonia (R00905, EC 3.5.1.6). Catalysed by beta-ureidopropionase: UPB1 (102045654).
4. New starting compound: Thymine => (R)-5,6-Dihydrothymine. (R)-5,6-Dihydrothymine + NADP+ <=> Thymine + NADPH + H+ (R01415, EC 1.3.1.2). Catalysed by dihydropyrimidine dehydrogenase (NADP+): DPYD.
5. (R)-5,6-Dihydrothymine => (R)-3-Ureidoisobutyrate. (R)-5,6-Dihydrothymine + H2O <=> (R)-3-Ureidoisobutyrate (R03055, EC 3.5.2.2). Catalysed by dihydropyrimidinase: DPYS.
6. (R)-3-Ureidoisobutyrate => (R)-3-Amino-2-methylpropanoate. (R)-3-Ureidoisobutyrate + H2O <=> (R)-3-Amino-2-methylpropanoate + CO2 + Ammonia (R04666, EC 3.5.1.6). Catalysed by beta-ureidopropionase: UPB1.

## Malonate semialdehyde pathway, propanoyl-CoA => acetyl-CoA (module M00013, partly present)
1. Propanoyl-CoA <=> Propenoyl-CoA. Electron-transferring flavoprotein + Propanoyl-CoA <=> Reduced electron-transferring flavoprotein + Propenoyl-CoA (R04432, EC 1.3.8.1). Catalysed by butyryl-CoA dehydrogenase: ACADS (102031606). Alternatively: Propanoyl-CoA + Oxygen <=> Propenoyl-CoA + Hydrogen peroxide (R12356, EC 1.3.3.6). Catalysed by acyl-CoA oxidase: ACOX3 (102037832), ACOX1 (102045190).
2. Propenoyl-CoA <=> 3-Hydroxypropionyl-CoA. 3-Hydroxypropionyl-CoA <=> Propenoyl-CoA + H2O (R03045, EC 4.2.1.17). Catalysed by enoyl-CoA hydratase: ECHS1 (102041591); enoyl-CoA hydratase / 3-hydroxyacyl-CoA dehydrogenase / 3,2-trans-enoyl-CoA isomerase: EHHADH (102040622); enoyl-CoA hydratase / long-chain 3-hydroxyacyl-CoA dehydrogenase: HADHA (102032411).
3. 3-Hydroxypropionyl-CoA <=> 3-Hydroxypropanoate. 3-Hydroxypropanoate + CoA <=> 3-Hydroxypropionyl-CoA + H2O (R03158, EC 3.1.2.4). Catalysed by 3-hydroxyisobutyryl-CoA hydrolase: HIBCH (102036231).
4. 3-Hydroxypropanoate <=> 3-Oxopropanoate. Reaction R01608. No gene is listed for this step.
5. 3-Oxopropanoate => Acetyl-CoA. 3-Oxopropanoate + CoA + NAD+ <=> Acetyl-CoA + CO2 + NADH + H+ (R00705, EC 1.2.1.18, 1.2.1.27). Catalysed by malonate-semialdehyde dehydrogenase (acetylating) / methylmalonate-semialdehyde dehydrogenase: ALDH6A1 (102040082). Alternatively: 3-Oxopropanoate + CoA + NADP+ <=> Acetyl-CoA + CO2 + NADPH + H+ (R00706, EC 1.2.1.18). Catalysed by malonate-semialdehyde dehydrogenase (acetylating) / methylmalonate-semialdehyde dehydrogenase: ALDH6A1.

## Further reactions
* beta-Alanine <=> 3-Oxopropanoate. beta-Alanine + 2-Oxoglutarate <=> 3-Oxopropanoate + L-Glutamate (R00908, EC 2.6.1.19). Catalysed by 4-aminobutyrate aminotransferase / (S)-3-amino-2-methylpropionate transaminase: ABAT (102042786).
* Carnosine => beta-Alanine + L-Histidine. Carnosine + H2O <=> beta-Alanine + L-Histidine (R01166, EC 3.4.13.18, 3.4.13.20). Catalysed by beta-Ala-His dipeptidase: CNDP1 (102040432); cytosolic nonspecific dipeptidase: CNDP2 (102034558).
* beta-Alanyl-N(pi)-methyl-L-histidine => beta-Alanine. beta-Alanyl-N(pi)-methyl-L-histidine + H2O <=> beta-Alanine + N(pi)-Methyl-L-histidine (R03288, EC 3.4.13.20). Catalysed by beta-Ala-His dipeptidase: CNDP1.
* L-Aspartate => beta-Alanine. L-Aspartate <=> beta-Alanine + CO2 (R00489, EC 4.1.1.11, 4.1.1.15). Catalysed by glutamate decarboxylase: GAD2 (102033332), GAD1 (102045210); sulfinoalanine decarboxylase / aspartate 1-decarboxylase: CSAD (102033745), GADL1 (102038671).
* Malonyl-CoA => Acetyl-CoA. Malonyl-CoA <=> Acetyl-CoA + CO2 (R00233, EC 4.1.1.9). Catalysed by malonyl-CoA decarboxylase: MLYCD (102032511).
* Spermine => Spermidine + 3-Aminopropanal. Spermine + Oxygen + H2O <=> Spermidine + 3-Aminopropanal + Hydrogen peroxide (R09076, EC 1.5.3.16). Catalysed by spermine oxidase: SMOX (102037069).
* 3-Aminopropanal => beta-Alanine. 3-Aminopropanal + NAD+ + H2O <=> beta-Alanine + NADH + H+ (R00904, EC 1.2.1.3, 1.2.1.5). Catalysed by aldehyde dehydrogenase (NAD+): ALDH2 (102032726), 102036822, 102038576; aldehyde dehydrogenase (NAD(P)+): 102032126, ALDH3B1 (102032291); aldehyde dehydrogenase family 9 member A1: ALDH9A1 (102035153); aldehyde dehydrogenase family 7 member A1: ALDH7A1 (102042249).
* 4-Aminobutyraldehyde => 4-Aminobutanoate. 4-Aminobutyraldehyde + NAD+ + H2O <=> 4-Aminobutanoate + NADH + H+ (R02549, EC 1.2.1.3). Catalysed by aldehyde dehydrogenase (NAD+): ALDH2, 102036822, 102038576; aldehyde dehydrogenase family 9 member A1: ALDH9A1; aldehyde dehydrogenase family 7 member A1: ALDH7A1.
* 1,3-Diaminopropane => 3-Aminopropanal. 1,3-Diaminopropane + Oxygen + H2O <=> 3-Aminopropanal + Ammonia + Hydrogen peroxide (R03139, EC 1.4.3.21). Catalysed by primary-amine oxidase: 102034973, 102041321.

## Modules complete in this genome
* Pyrimidine degradation, uracil => beta-alanine, thymine => 3-aminoisobutanoate (M00046)
